Organism: Sediminihaliea albiluteola. Proteins placed by automatic annotation (unreviewed entries).

Member: cysteine desulfurase (EC 2.8.1.7). Genes: iscS (H2508_06030, A0A7W2YJU9)
  (sulfur carrier)-H + L-cysteine = (sulfur carrier)-SH + L-alanine [RHEA:43892]

Pathway: iron-sulfur cluster biosynthesis (cofactor biosynthesis) in Sediminihaliea albiluteola.
